Organism: Lentibacillus halodurans. Proteins placed by automatic annotation (unreviewed entries).

Sub-pathway: L-ectoine from L-aspartate 4-semialdehyde
Step 1 of 3: diaminobutyrate--2-oxoglutarate transaminase (EC 2.6.1.76). Genes: SAMN04488072_102197 (A0A1I0W472)
  L-2,4-diaminobutanoate + 2-oxoglutarate = L-aspartate 4-semialdehyde + L-glutamate [RHEA:11160]
Step 2 of 3: diaminobutyrate acetyltransferase (EC 2.3.1.178). Genes: ectA (SAMN04488072_102196, A0A1I0W679)
  L-2,4-diaminobutanoate + acetyl-CoA = (2S)-4-acetamido-2-aminobutanoate + CoA + H(+) [RHEA:16901]
Step 3 of 3: ectoine synthase (EC 4.2.1.108). Genes: ectC (SAMN04488072_102198, A0A1I0W547)
  (2S)-4-acetamido-2-aminobutanoate = L-ectoine + H2O [RHEA:17281]

Pathway: ectoine biosynthesis (amine and polyamine biosynthesis) in Lentibacillus halodurans.
